7,8-dihydroneopterin triphosphate biosynthesis in Gemmatimonas phototrophica

Class: Cofactor biosynthesis. Proteins placed by automatic annotation (unreviewed entries).

Sub-pathway: 7,8-dihydroneopterin triphosphate from GTP
Step 1 of 1: GTP cyclohydrolase I (EC 3.5.4.16). Genes: folE (GEMMAAP_04725, A0A143BQ08)
  GTP + H2O = 7,8-dihydroneopterin 3'-triphosphate + formate + H(+) [RHEA:17473]
